One subsystem of EMBL GEMs Parasaccharibacter apium G7 7 3c, a genome-scale metabolic model of Parasaccharibacter apium G7 7 3c: 13 reactions and 14 genes.
The model file names no subsystems; reactions are grouped by the subsystem or pathway that their identifiers have in BiGG, VMH, KEGG or MetaCyc, so a group may be only a fragment of its pathway.

1. Aspartate kinase, EC 2.7.2.4
   L-Aspartate + ATP <=> 4-Phospho-L-aspartate + ADP  (cytosol)
   Genes: WP_043559949.1

2. Aspartate-semialdehyde dehydrogenase, EC 1.2.1.11
   L-Aspartate 4-semialdehyde + NADP+ + Phosphate <=> 4-Phospho-L-aspartate + H+ + NADPH  (cytosol)
   Genes: WP_081562491.1

3. L-allo-threonine dehydrogenase, EC 1.1.1.381
   L-Allo-threonine + NADP+ <=> L-2-Amino-3-oxobutanoate + H+ + NADPH  (cytosol)
   Genes: WP_052349060.1 or WP_081562893.1

4. Homoserine dehydrogenase (NADPH), EC 1.1.1.3
   L-Homoserine + NADP+ <=> L-Aspartate 4-semialdehyde + H+ + NADPH  (cytosol)
   Genes: WP_081562522.1

5. Dihydrodipicolinate synthase
   L-Aspartate 4-semialdehyde + Pyruvate => 2,3-Dihydrodipicolinate + H+ + 2 H2O  (cytosol)
   Genes: WP_043560424.1

6. Dihydrodipicolinate reductase (NADPH), EC 1.3.1.26
   2,3-Dihydrodipicolinate + H+ + NADPH => NADP+ + 2,3,4,5-Tetrahydrodipicolinate  (cytosol)
   Genes: WP_043558682.1

7. Tetrahydrodipicolinate succinylase, EC 2.3.1.117
   H2O + Succinyl-CoA + 2,3,4,5-Tetrahydrodipicolinate => CoA + N-Succinyl-2-L-amino-6-oxoheptanedioate  (cytosol)
   Genes: WP_081563016.1

8. Succinyldiaminopimelate transaminase, EC 2.6.1.17
   2-Oxoglutarate + N-Succinyl-LL-2,6-diaminoheptanedioate <=> L-Glutamate + N-Succinyl-2-L-amino-6-oxoheptanedioate  (cytosol)
   Genes: WP_043559342.1

9. Homoserine kinase, EC 2.7.1.39
   ATP + L-Homoserine => ADP + H+ + O-Phospho-L-homoserine  (cytosol)
   Genes: WP_081563263.1

10. Threonine synthase, EC 4.2.3.1
   H2O + O-Phospho-L-homoserine => Phosphate + L-Threonine  (cytosol)
   Genes: WP_043560577.1

11. Succinyl-diaminopimelate desuccinylase, EC 3.5.1.18
   H2O + N-Succinyl-LL-2,6-diaminoheptanedioate => LL-2,6-Diaminoheptanedioate + Succinate  (cytosol)
   Genes: WP_081563017.1

12. Diaminopimelate epimerase, EC 5.1.1.7
   LL-2,6-Diaminoheptanedioate <=> Meso-2,6-Diaminoheptanedioate  (cytosol)
   Genes: WP_043559290.1

13. Diaminopimelate decarboxylase, EC 4.1.1.20
   Meso-2,6-Diaminoheptanedioate + H+ => CO2 + L-Lysine  (cytosol)
   Genes: WP_081563059.1

Subsystem: Threonine and Lysine Metabolism